# RNA processing > RNA modification > tRNA methylation > TRM9-TRM112 tRNA uridine-methyltransferase complex > component TRM9

Organism: Daucus carota
Source: MapMan bin assignment (PLAZA 5.0)

Genes assigned to this bin (1):
- DCAR_023858

Identifier: 16.5.7.4.1
Parent bin: RNA processing > RNA modification > tRNA methylation > TRM9-TRM112 tRNA uridine-methyltransferase complex
